Valine, leucine and isoleucine degradation in Loktanella tamlensis DSM 26879
Subsystem of EMBL GEMs Loktanella tamlensis DSM 26879, a genome-scale metabolic model of Loktanella tamlensis DSM 26879. It holds 3 reactions and 2 genes.
The model file names no subsystems; reactions are grouped by the subsystem or pathway that their identifiers have in BiGG, VMH, KEGG or MetaCyc, so a group may be only a fragment of its pathway.

reaction | equation | compartment | EC | gene rule | PMID
ECOAH9ir: 2 Methylprop 2 enoyl CoA  2 Methylbut 2 enoyl CoA | H2O + Trans-2-Methylbut-2-enoyl-CoA ⇌ (S)-3-Hydroxy-2-methylbutyryl-CoA | cytosol | 4.2.1.17 | WP_090201548.1 | -
HACD9: 3 hydroxyacyl CoA dehydrogenase  2 Methylacetoacetyl CoA | NAD+ + (S)-3-Hydroxy-2-methylbutyryl-CoA ⇌ H+ + NADH + 2-Methyl-3-acetoacetyl-CoA | cytosol | 1.1.1.35 | - | -
MACCOAT: 2-Methylacetyl-CoA thiolase | CoA + 2-Methyl-3-acetoacetyl-CoA → Acetyl-CoA + Propanoyl-CoA | cytosol | 2.3.1.9 | WP_090201759.1 | -

Genes: WP_090201548.1, WP_090201759.1